CDP-diacylglycerol biosynthesis in Muribacter muris

Class: Phospholipid metabolism. Proteins placed by automatic annotation (unreviewed entries).

Sub-pathway: CDP-diacylglycerol from sn-glycerol 3-phosphate
Step 2 of 3: 1-acylglycerol-3-phosphate O-acyltransferase (EC 2.3.1.51). Genes: RO21_00395 (A0A0J5P7Z0)
  a 1-acyl-sn-glycero-3-phosphate + an acyl-CoA = a 1,2-diacyl-sn-glycero-3-phosphate + CoA [RHEA:19709]
Step 3 of 3: phosphatidate cytidylyltransferase (EC 2.7.7.41). Genes: RO21_06640 (A0A0J5P6I7)
  a 1,2-diacyl-sn-glycero-3-phosphate + CTP + H(+) = a CDP-1,2-diacyl-sn-glycerol + diphosphate [RHEA:16229]
